A KEGG organism pathway
Organism: Candidatus Rickettsia kotlanii (Prokaryotes > Bacteria > Alphaproteobacteria > Rickettsia)
Derived from the reference map by orthology, which does not show that the pathway is active here.
Only part of this genome's gene assignments is listed here.

Genes:
ligA (FLA4_01670): DNA ligase (NAD+) [K01972; EC 6.5.1.2]
dnaB (FLA4_11500): replicative DNA helicase [K02314; EC 5.6.2.3]
dnaG (FLA4_03700): DNA primase [K02316; EC 2.7.7.101]
dnaE (FLA4_02570): DNA polymerase III subunit alpha [K02337; EC 2.7.7.7]
dnaN (FLA4_09760): DNA polymerase III subunit beta [K02338; EC 2.7.7.7]
dnaQ (FLA4_01760): DNA polymerase III subunit epsilon [K02342; EC 2.7.7.7]
ssb (FLA4_03390): single-strand DNA-binding protein [K03111]
rnhA (FLA4_01720): ribonuclease HI [K03469; EC 3.1.26.4]
rnhB (FLA4_06760): ribonuclease HII [K03470; EC 3.1.26.4]

Name of this pathway: DNA replication - Candidatus Rickettsia kotlanii
KEGG pathway rkt03030
Class: Genetic Information Processing > Replication and repair

A complex network of interacting proteins and enzymes is required for DNA replication. Generally, DNA replication follows a multistep enzymatic pathway. At the DNA replication fork, a DNA helicase (DnaB or MCM complex) precedes the DNA synthetic machinery and unwinds the duplex parental DNA in cooperation with the SSB or RPA. On the leading strand, replication occurs continuously in a 5 to 3 direction, whereas on the lagging strand, DNA replication occurs discontinuously by synthesis and joining of short Okazaki fragments. In prokaryotes, the leading strand replication apparatus consists of a DNA polymerase (pol III core), a sliding clamp (beta), and a clamp loader (gamma delta complex). The DNA primase (DnaG) is needed to form RNA primers. Normally, during replication of the lagging-strand DNA template, an RNA primer is removed either by an RNase H or by the 5 to 3 exonuclease activity of DNA pol I, and the DNA ligase joins the Okazaki fragments. In eukaryotes, three DNA polymerases (alpha, delta, and epsilon) have been identified. DNA primase forms a permanent complex with DNA polymerase alpha. PCNA and RFC function as a clamp and a clamp loader. FEN 1 and RNase H1 remove the RNA from the Okazaki fragments and DNA ligase I joins the DNA.
